Tetrahydrofolate biosynthesis in Mycobacterium liflandii 128FXT

Class: Cofactor biosynthesis. Proteins placed by automatic annotation (unreviewed entries).

Sub-pathway: 2-amino-4-hydroxy-6-hydroxymethyl-7,8-dihydropteridine diphosphate from 7,8-dihydroneopterin triphosphate
Step 3 of 4: dihydroneopterin aldolase (EC 4.1.2.25); 7,8-dihydroneopterin oxygenase (EC 1.13.11.81). Genes: folB (MULP_05372, L7VEU9)
  7,8-dihydroneopterin = 6-hydroxymethyl-7,8-dihydropterin + glycolaldehyde [RHEA:10540]
  7,8-dihydroneopterin + O2 = 7,8-dihydroxanthopterin + glycolaldehyde + formate + H(+) [RHEA:45332]
Step 4 of 4: 2-amino-4-hydroxy-6-hydroxymethyldihydropteridine diphosphokinase (EC 2.7.6.3). Genes: folK (MULP_05371, L7VAF2)
  6-hydroxymethyl-7,8-dihydropterin + ATP = (7,8-dihydropterin-6-yl)methyl diphosphate + AMP + H(+) [RHEA:11412]

Sub-pathway: 5,6,7,8-tetrahydrofolate from 7,8-dihydrofolate
Step 1 of 1: dihydrofolate reductase (EC 1.5.1.3). Genes: dfrA (MULP_02123, L7V2J4)
  (6S)-5,6,7,8-tetrahydrofolate + NADP(+) = 7,8-dihydrofolate + NADPH + H(+) [RHEA:15009]

Not placed at a step:
Other members. Genes: folP2 (MULP_04404, L7VCQ7)
